Organism: Brassica oleracea
Source: MapMan bin assignment (PLAZA 5.0)

Genes assigned to this bin (3):
- BolC1t03075H
- BolC8t50010H
- BolC3t14321H

MapMan bin: Protein homeostasis > proteolysis > serine-type peptidase activities > chloroplast Clp-type protease complex > chaperone component ClpC
Identifier: 19.4.2.9.4
Parent bin: Protein homeostasis > proteolysis > serine-type peptidase activities > chloroplast Clp-type protease complex
